Organism: Asparagus officinalis
Source: MapMan bin assignment (PLAZA 5.0)

Genes assigned to this bin (1):
- evm.TU.AsparagusV1_06.184.V1.1

MapMan bin: Chromatin organisation > DNA methylation > ROS1-mediated DNA demethylation > ROS1-recruitment complex > transposon-derived factor HDP1
Identifier: 12.5.3.2.4
Parent bin: Chromatin organisation > DNA methylation > ROS1-mediated DNA demethylation > ROS1-recruitment complex
